Pathway: Tryptophan metabolism - Nitratireductor thuwali
KEGG pathway ntu00380
Organism: Nitratireductor thuwali (Prokaryotes > Bacteria > Alphaproteobacteria > Nitratireductor)
Projected from a reference pathway through KEGG orthologs, so not all of it need apply to this organism.
Class: Metabolism > Amino acid metabolism

Reactions
  3-Hydroxy-L-kynurenine => 3-Hydroxyanthranilate. 3-Hydroxy-L-kynurenine + H2O <=> 3-Hydroxyanthranilate + L-Alanine (R02668, EC 3.7.1.3). Catalysed by kynureninase: kynU (NTH_00341).
  2-Amino-3-carboxymuconate semialdehyde => 2-Aminomuconate semialdehyde. 2-Amino-3-carboxymuconate semialdehyde <=> 2-Aminomuconate semialdehyde + CO2 (R04323, EC 4.1.1.45). Catalysed by aminocarboxymuconate-semialdehyde decarboxylase: NTH_00353.
  3-Hydroxyanthranilate => Cinnavalininate. 2 3-Hydroxyanthranilate + 4 Oxygen <=> Cinnavalininate + 2 Superoxide + 2 Hydrogen peroxide + 2 H+ (R02670, EC 1.11.1.21, 1.11.1.6). Catalysed by catalase: katA (NTH_01509); catalase-peroxidase: katG (NTH_01085).
  Indole-3-acetaldehyde => Indole-3-acetate. Indole-3-acetaldehyde + NAD+ + H2O <=> Indole-3-acetate + NADH + H+ (R02678, EC 1.2.1.3). Catalysed by aldehyde dehydrogenase (NAD+): betB_1 (NTH_02896), aldB (NTH_04160).
  (Indol-3-yl)acetamide => Indole-3-acetate. (Indol-3-yl)acetamide + H2O <=> Indole-3-acetate + Ammonia (R03096, EC 3.5.1.4). Catalysed by amidase: amiD_2 (NTH_01290).
  L-Formylkynurenine => Formylanthranilate. L-Formylkynurenine + H2O <=> Formylanthranilate + L-Alanine (R03936, EC 3.7.1.3). Catalysed by kynureninase: kynU.
  L-Kynurenine => Anthranilate. L-Kynurenine + H2O <=> Anthranilate + L-Alanine (R00987, EC 3.7.1.3). Catalysed by kynureninase: kynU.
  3-Hydroxykynurenamine => 4,8-Dihydroxyquinoline. 3-Hydroxykynurenamine + Oxygen <=> 4,8-Dihydroxyquinoline + Ammonia + Hydrogen peroxide (R04907, EC 1.4.3.4). Catalysed by monoamine oxidase: rebO (NTH_03037).
  2-Oxoadipate => Glutaryl-CoA. 2-Oxoadipate + CoA + NAD+ <=> Glutaryl-CoA + CO2 + NADH + H+ (R01933, EC 1.2.1.-). Catalysed by dihydrolipoyl dehydrogenase: lpd3 (NTH_01773), lpd (NTH_03947); 2-oxoglutarate dehydrogenase E2 component (dihydrolipoamide succinyltransferase): sucB (NTH_01770).
  Glutaryl-CoA => Crotonoyl-CoA. Glutaryl-CoA + Electron-transferring flavoprotein <=> Crotonoyl-CoA + Reduced electron-transferring flavoprotein + CO2 (R02488, EC 1.3.8.6). Catalysed by glutaryl-CoA dehydrogenase: mmgC_2 (NTH_03020).
  Crotonoyl-CoA => (S)-3-Hydroxybutanoyl-CoA. (S)-3-Hydroxybutanoyl-CoA <=> Crotonoyl-CoA + H2O (R03026, EC 4.2.1.17). Catalysed by enoyl-CoA hydratase: echA8_1 (NTH_02193); 3-hydroxyacyl-CoA dehydrogenase / enoyl-CoA hydratase / 3-hydroxybutyryl-CoA epimerase: fadJ_1 (NTH_00510), fadJ_2 (NTH_02534).
  (S)-3-Hydroxybutanoyl-CoA => Acetoacetyl-CoA. (S)-3-Hydroxybutanoyl-CoA + NAD+ <=> Acetoacetyl-CoA + NADH + H+ (R01975, EC 1.1.1.35). Catalysed by 3-hydroxyacyl-CoA dehydrogenase / enoyl-CoA hydratase / 3-hydroxybutyryl-CoA epimerase: fadJ_1, fadJ_2.
  Acetoacetyl-CoA => Acetyl-CoA. 2 Acetyl-CoA <=> CoA + Acetoacetyl-CoA (R00238, EC 2.3.1.9). Catalysed by acetyl-CoA C-acetyltransferase: thlA (NTH_00511), phbA (NTH_01791), fadA_1 (NTH_02533), fadI (NTH_03353).
  5-Hydroxykynurenamine => 4,6-Dihydroxyquinoline. 5-Hydroxykynurenamine + H2O + Oxygen <=> 4,6-Dihydroxyquinoline + Ammonia + Hydrogen peroxide + H2O (R04908, EC 1.4.3.4). Catalysed by monoamine oxidase: rebO.
  Serotonin => 5-Hydroxyindoleacetaldehyde. Serotonin + H2O + Oxygen <=> 5-Hydroxyindoleacetaldehyde + Ammonia + Hydrogen peroxide (R02908, EC 1.4.3.4). Catalysed by monoamine oxidase: rebO.
  5-Hydroxyindoleacetaldehyde => 5-Hydroxyindoleacetate. 5-Hydroxyindoleacetaldehyde + NAD+ + H2O <=> 5-Hydroxyindoleacetate + H+ + NADH (R04903, EC 1.2.1.3). Catalysed by aldehyde dehydrogenase (NAD+): betB_1, aldB.
  Tryptamine => Indole-3-acetaldehyde. Tryptamine + H2O + Oxygen <=> Indole-3-acetaldehyde + Ammonia + Hydrogen peroxide (R02173, EC 1.4.3.4). Catalysed by monoamine oxidase: rebO.
